Dasychira pudibunda nucleopolyhedrovirus
========================================

Carbohydrate-active enzymes of this genome, by CAZy family (locus or protein name [GenBank protein]).
Taxonomy ID: 1684825
Lineage: Viruses; Viruses incertae sedis; Naldaviricetes; Lefavirales; Baculoviridae; Alphabaculovirus; unclassified Alphabaculovirus
Glycoside Hydrolases (GH) in 1 proteins; GlycosylTransferases (GT) in 1 proteins; Polysaccharide Lyases (PL) in 1 proteins; Auxiliary Activitys (AA) in 1 proteins; Carbohydrate-Binding Modules (CBM) in 3 proteins

GH18
  chitinase [AKR14109.1]
GT1
  ecdysteroid UDP-glucosyltransferase (EgT) [AKR14221.1]
PL23
  occlusion derived envelope protein (Odv-e66) [AKR14189.1]
AA10
  ORF [AKR14170.1]
CBM14
  ORF [AKR14123.1]
  capsid associated protein (Vp91) [AKR14154.1]
  chitin-binding protein (CbP) [AKR14090.1]